phytocassanes biosynthesis, shared reactions

Organism: Oryza glaberrima
Source: OglaberrimaCyc enzyme list, placed on PMN pathways by enzyme name (computationally predicted pathway/genome database)

Reaction steps:
1. ent-cassa-12,15-diene + a reduced [NADPH-hemoprotein reductase] + dioxygen => ent-cassa-12,15-dien-2β-ol + an oxidized [NADPH-hemoprotein reductase] + H2O (RXN-15462)
   enzyme: ent-cassadiene hydroxylase, encoded by ORGLA10G0099900, ORGLA10G0100000, ORGLA03G0232100, ORGLA07G0062000, ORGLA02G0183200
2. ent-cassa-12,15-dien-2β-ol + a reduced [NADPH-hemoprotein reductase] + dioxygen => ent-cassa-12,15-dien-2β,3β-diol + an oxidized [NADPH-hemoprotein reductase] + H2O (RXN-18945)
   enzyme: ent-cassadiene hydroxylase, encoded by ORGLA10G0099900, ORGLA10G0100000, ORGLA03G0232100, ORGLA07G0062000, ORGLA02G0183200
3. ent-cassa-12,15-dien-2β,3β-diol + a reduced [NADPH-hemoprotein reductase] + dioxygen => ent-3β-hydroxycassa-12,15-dien-2-one + an oxidized [NADPH-hemoprotein reductase] + 2 H2O (RXN-18946)
   no enzyme is linked to this step in the database
4. ent-cassa-12,15-dien-2β-ol + a reduced [NADPH-hemoprotein reductase] + dioxygen => ent-cassa-12,15-dien-2-one + an oxidized [NADPH-hemoprotein reductase] + 2 H2O (RXN-18941)
   enzyme: ent-cassadiene hydroxylase, encoded by ORGLA10G0099900, ORGLA10G0100000, ORGLA03G0232100, ORGLA07G0062000, ORGLA02G0183200
   follows step 1
5. ent-cassa-12,15-dien-2-one + a reduced [NADPH-hemoprotein reductase] + dioxygen => ent-3β-hydroxycassa-12,15-dien-2-one + an oxidized [NADPH-hemoprotein reductase] + H2O (RXN-18942)
   enzyme: ent-cassadiene hydroxylase, encoded by ORGLA10G0099900, ORGLA10G0100000, ORGLA03G0232100, ORGLA07G0062000, ORGLA02G0183200
6. ent-3β-hydroxycassa-12,15-dien-2-one + dioxygen + a reduced [NADPH-hemoprotein reductase] => ent-cassa-12,15-diene-2β,3β-diol-11-one + H2O + an oxidized [NADPH-hemoprotein reductase] (EC 1.14.14.-; RXN-15463)
   no enzyme is linked to this step in the database
   follows step 3
7. ent-cassa-12,15-diene + a reduced [NADPH-hemoprotein reductase] + dioxygen => ent-cassa-12,15-dien-3β-ol + an oxidized [NADPH-hemoprotein reductase] + H2O (EC 1.14.14.-; RXN-15444)
   no enzyme is linked to this step in the database
8. ent-cassa-12,15-dien-3β-ol + 2 dioxygen + 2 reduced [NADPH-hemoprotein reductase] => ent-3β-hydroxy-cassa-12,15-diene-11-one + 3 H2O + 2 oxidized [NADPH-hemoprotein reductase] (EC 1.14.14.-; RXN-15445)
   no enzyme is linked to this step in the database
9. ent-cassa-12,15-diene + dioxygen + a reduced [NADPH-hemoprotein reductase] => ent-11β-hydroxy-ent-cassa-12,15-diene + H2O + an oxidized [NADPH-hemoprotein reductase] (EC 1.14.14.112; RXN-12884)
   no enzyme is linked to this step in the database
10. ent-11β-hydroxy-ent-cassa-12,15-diene => ent-3β-hydroxy-cassa-12,15-diene-11-one (RXN-15432)
   no enzyme is linked to this step in the database
11. ent-3β-hydroxy-cassa-12,15-diene-11-one + a reduced [NADPH-hemoprotein reductase] + dioxygen => ent-cassa-12,15-diene-2β,3β-diol-11-one + an oxidized [NADPH-hemoprotein reductase] + H2O (EC 1.14.14.-; RXN-15433)
   no enzyme is linked to this step in the database
   follows step 8

Genes (5): ORGLA10G0099900, ORGLA10G0100000, ORGLA03G0232100, ORGLA07G0062000, ORGLA02G0183200

Identifier: PWY-7484
Pathway class: Diterpenoid Biosynthesis; Terpenoid Phytoalexin Biosynthesis
Linked pathways: ent-3β-hydroxy-cassa-12,15-diene-11-one -> phytocassanes C,E; ent-cassa-12,15-diene-2β,3β-diol-11-one -> phytocassanes A,B,D; ent-cassa-12,15-diene -> diterpene phytoalexins precursors biosynthesis
Expected taxonomic range: Magnoliopsida
Expected taxonomic range: Magnoliopsida
References: PMID 16956633, 20921179, 18216259, 19662496, 17634747, 15341631, 15542489, 17141283, 17480080, 19825834, 22215681, 23795884, 21985968

Summary (from the reference record of this pathway):
Phytocassanes constitute one of the diterpenoid phytoalexin subclasses found in rice (Oryza sativa) which are induced upon infection with pathogen fungi and inhibit its spore germination. There are five phytocassanes known to date, phytocassane A, phytocassane B, phytocassane C, phytocassane D and phytocassane E which only differ in the number and position of hydroxyl and keto-groups in the A-ring. The hydroxylation of C1 present in phytocassane B, phytocassane C and phytocassane E has been shown to be a key functional moiety associated with antifungal activity. Rice, which belongs to the most important food plants in the world and provides the staple food for half of the world's population has been intensively studied to elucidate and improve the existing defense system against phytopathogen attacks diminishing the crop yield of this vital human food resource [PMID 16956633]. Like all the other subclasses of phytoalexins found in rice (see momilactone A biosynthesis, oryzalexin D and E biosynthesis, oryzalexin A, B, and C biosynthesis and oryzalide A biosynthesis) phytocassanes originate from geranylgeranyl diphosphate formed via the MEP-pathway (see superpathway of geranylgeranyl diphosphate biosynthesis II (via MEP)) [PMID 17634747]. A pair of cyclyzation and rearrangements catalyzed by copalyl/labdadienyl diphosphate synthases (CPS) [PMID 15341631, 15542489] and kaurene synthase like (KSL) proteins (see diterpene phytoalexins precursors biosynthesis) [PMID 17141283] convert geranylgeranyl diphosphate to ent-cassa-12,15-diene, the precursor for the biosynthesis of all phytocassanes. Oryza sativa has become the focal plant in the emerging theme of genetic clusters [PMID 20921179] which have been reported to be common amongst microbes [PMID 18216259] but are rather rare in plants [PMID 19662496]. The formation of the rice diterpenoid phytocassanes (this pathway) originates from the biosynthetic gene cluster on chromosome 4, with another cluster for phytoalexin and allelochemical biosynthesis existing on chromosome 2 [PMID 19662496]. The phytocassanes biosynthesis, shared reactions has only been partially elucidated and the pathway may proceed via different routes which remain to be verified. Most of the enzymes characterized in rice and involved in the biosynthesis of the various diterpenoid phytoalexins have been codon optimized, N-terminally modified for bacterial expression using and introduced to an modular metabolic engineered system in E. coli [PMID 17480080]. The cytochrome P450 dependent diterpene olefin hydroxylase encoded by KOL4 (also referred to as CYP701A8) was shown to hydroxylate the C3α-position of ent-cassa-12,15-diene to form 3α-hydroxy-ent-cassadiene [PMID 22247270, 23795884]. However, the route towards the important intermediate 3β-hydroxy-12,15-cassadiene-11-one, probably the branch point towards phytocassane C and phytocassane E, may also proceed via ent-11β-hydroxycassa-12,15-diene which is formed through the C11β-hydroxylation of ent-cassa-12,15-diene catalyzed by ent-cassadiene 11α-hydroxylase [PMID 19825834] and the multifunctional cytochrome P450 dependent monooxygenase CYP76M8 which also carries out that reaction [PMID 22215681, 23795884]. Yet another route appears possible through the enzymatic action of ent-cassadiene-C2-hydroxylase which yields 2α-hydroxy-ent-cassadiene from ent-cassa-12,15-diene in vitro, hence realizing the hydroxylation at C2 which can be found in another key intermediate of phytocassane biosynthesis, i.e. 2β,3β-dihydroxy-12,15-cassadiene-11-one [PMID 21985968] but the C2 hydroxylation may also appear at a later step in the biosynthesis [PMID 16956633]. The latter enzyme also has been demonstrated in vitro to catalyze the C2-hydroxylation of 3β-hydroxy-12,15-cassadiene-11-one forming 2β,3β-dihydroxy-12,15-cassadiene-11-one [PMID 21985968] which is considered the intermediate from which the biosynthesis towards phytocassane A, phytocassane B and phytocassane D proceeds.
